Pyruvate metabolism in Lelliottia amnigena
Subsystem of Lelliottia_amnigena_S31_bc31__testmultiplegenomes_RAST_fbamodel_SEED_model (TheMEMOLab/SalmonMicrobialGenomeAtlas_SMGA), a genome-scale metabolic model of Lelliottia amnigena. It holds 13 reactions and 62 genes.
The model file names no subsystems; reactions are grouped by the subsystem or pathway that their identifiers have in BiGG, VMH, KEGG or MetaCyc, so a group may be only a fragment of its pathway.

- H2O + (R)-S-Lactoylglutathione => GSH + H+ + D-Lactate in the cytosol_0. S Lactoylglutathione hydrolase (EC 3.1.2.6), encoded by Lelliottia_amnigena_S31_bc31__testmultiplegenomes.RAST.CDS.793.
- (R)-S-Lactoylglutathione <=> GSH + 2-Oxopropanal in the cytosol_0. S Lactoylglutathione methylglyoxal lyase isomerizing (EC 4.4.1.5), encoded by Lelliottia_amnigena_S31_bc31__testmultiplegenomes.RAST.CDS.3910 or Lelliottia_amnigena_S31_bc31__testmultiplegenomes.RAST.CDS.5597 or Lelliottia_amnigena_S31_bc31__testmultiplegenomes.RAST.CDS.5596.
- NAD + D-Lactate <=> NADH + Pyruvate + H+ in the cytosol_0. Lactate NAD plus oxidoreductase (EC 1.1.1.28), encoded by Lelliottia_amnigena_S31_bc31__testmultiplegenomes.RAST.CDS.7212 or Lelliottia_amnigena_S31_bc31__testmultiplegenomes.RAST.CDS.5164 or Lelliottia_amnigena_S31_bc31__testmultiplegenomes.RAST.CDS.7210 or Lelliottia_amnigena_S31_bc31__testmultiplegenomes.RAST.CDS.5165 or Lelliottia_amnigena_S31_bc31__testmultiplegenomes.RAST.CDS.5168 or Lelliottia_amnigena_S31_bc31__testmultiplegenomes.RAST.CDS.5467 or Lelliottia_amnigena_S31_bc31__testmultiplegenomes.RAST.CDS.5466 or Lelliottia_amnigena_S31_bc31__testmultiplegenomes.RAST.CDS.7209 or Lelliottia_amnigena_S31_bc31__testmultiplegenomes.RAST.CDS.5166 or Lelliottia_amnigena_S31_bc31__testmultiplegenomes.RAST.CDS.5167 or Lelliottia_amnigena_S31_bc31__testmultiplegenomes.RAST.CDS.5463 or Lelliottia_amnigena_S31_bc31__testmultiplegenomes.RAST.CDS.7211.
- H2O + ATP + Pyruvate => Phosphate + AMP + Phosphoenolpyruvate + 3 H+ in the cytosol_0. ATP:pyruvate,water phosphotransferase (EC 2.7.9.2), encoded by Lelliottia_amnigena_S31_bc31__testmultiplegenomes.RAST.CDS.4030 or Lelliottia_amnigena_S31_bc31__testmultiplegenomes.RAST.CDS.4031 or Lelliottia_amnigena_S31_bc31__testmultiplegenomes.RAST.CDS.4027 or Lelliottia_amnigena_S31_bc31__testmultiplegenomes.RAST.CDS.4029 or Lelliottia_amnigena_S31_bc31__testmultiplegenomes.RAST.CDS.4028 or Lelliottia_amnigena_S31_bc31__testmultiplegenomes.RAST.CDS.4032 or Lelliottia_amnigena_S31_bc31__testmultiplegenomes.RAST.CDS.4026.
- Phosphate + Oxaloacetate + H+ <=> H2O + CO2 + Phosphoenolpyruvate in the cytosol_0. phosphate oxaloacetate carboxy lyase adding phosphatephosphoenolpyruvate forming (EC 4.1.1.31), encoded by Lelliottia_amnigena_S31_bc31__testmultiplegenomes.RAST.CDS.2409 or Lelliottia_amnigena_S31_bc31__testmultiplegenomes.RAST.CDS.2412 or Lelliottia_amnigena_S31_bc31__testmultiplegenomes.RAST.CDS.2411 or Lelliottia_amnigena_S31_bc31__testmultiplegenomes.RAST.CDS.2406 or Lelliottia_amnigena_S31_bc31__testmultiplegenomes.RAST.CDS.2408 or Lelliottia_amnigena_S31_bc31__testmultiplegenomes.RAST.CDS.2407 or Lelliottia_amnigena_S31_bc31__testmultiplegenomes.RAST.CDS.2410.
- CoA + Pyruvate => Acetyl-CoA + Formate in the cytosol_0. Acetyl-CoA:formate C-acetyltransferase (EC 2.3.1.54), encoded by Lelliottia_amnigena_S31_bc31__testmultiplegenomes.RAST.CDS.5810 or Lelliottia_amnigena_S31_bc31__testmultiplegenomes.RAST.CDS.5809 or Lelliottia_amnigena_S31_bc31__testmultiplegenomes.RAST.CDS.3183 or Lelliottia_amnigena_S31_bc31__testmultiplegenomes.RAST.CDS.6012 or Lelliottia_amnigena_S31_bc31__testmultiplegenomes.RAST.CDS.3182 or Lelliottia_amnigena_S31_bc31__testmultiplegenomes.RAST.CDS.6011 or Lelliottia_amnigena_S31_bc31__testmultiplegenomes.RAST.CDS.5808.
- H2O + Acetyl-CoA + Glyoxalate => CoA + H+ + L-Malate in the cytosol_0. acetyl CoA glyoxylate C acetyltransferase thioester hydrolysing carboxymethyl forming (EC 2.3.3.9, 4.1.3.2), encoded by Lelliottia_amnigena_S31_bc31__testmultiplegenomes.RAST.CDS.1739.
- FAD + H+ + L-Malate <=> Oxaloacetate + FADH2 in the cytosol_0. (S)-Malate:(acceptor) oxidoreductase (EC 1.1.5.4), encoded by Lelliottia_amnigena_S31_bc31__testmultiplegenomes.RAST.CDS.7079 or Lelliottia_amnigena_S31_bc31__testmultiplegenomes.RAST.CDS.7080.
- NAD + L-Malate => NADH + CO2 + Pyruvate in the cytosol_0. S malate NAD plus oxidoreductase decarboxylating (EC 1.1.1.38, 1.1.1.39), encoded by Lelliottia_amnigena_S31_bc31__testmultiplegenomes.RAST.CDS.4835 or Lelliottia_amnigena_S31_bc31__testmultiplegenomes.RAST.CDS.4836 or Lelliottia_amnigena_S31_bc31__testmultiplegenomes.RAST.CDS.4834 or Lelliottia_amnigena_S31_bc31__testmultiplegenomes.RAST.CDS.4833 or Lelliottia_amnigena_S31_bc31__testmultiplegenomes.RAST.CDS.4837 or Lelliottia_amnigena_S31_bc31__testmultiplegenomes.RAST.CDS.4838.
- 2 Cytochrome c3+ + L-Lactate <=> Pyruvate + 2 H+ + 2 Cytochrome c2+ in the cytosol_0. (S)-Lactate:ferricytochrome-c 2-oxidoreductase (EC 1.1.2.3), encoded by Lelliottia_amnigena_S31_bc31__testmultiplegenomes.RAST.CDS.1900 or Lelliottia_amnigena_S31_bc31__testmultiplegenomes.RAST.CDS.1899 or Lelliottia_amnigena_S31_bc31__testmultiplegenomes.RAST.CDS.1898.
- NADP + L-Malate => NADPH + CO2 + Pyruvate in the cytosol_0. (S)-Malate:NADP+ oxidoreductase(oxaloacetate-decarboxylating) (EC 1.1.1.40), encoded by Lelliottia_amnigena_S31_bc31__testmultiplegenomes.RAST.CDS.6804 or Lelliottia_amnigena_S31_bc31__testmultiplegenomes.RAST.CDS.6802 or Lelliottia_amnigena_S31_bc31__testmultiplegenomes.RAST.CDS.4487 or Lelliottia_amnigena_S31_bc31__testmultiplegenomes.RAST.CDS.6803 or Lelliottia_amnigena_S31_bc31__testmultiplegenomes.RAST.CDS.4488.
- H2O + NAD + L-Lactaldehyde <=> NADH + 2 H+ + L-Lactate in the cytosol_0. (S)-lactaldehyde:NAD+ oxidoreductase (EC 1.2.1.-, 1.2.1.21, 1.2.1.22), encoded by (Lelliottia_amnigena_S31_bc31__testmultiplegenomes.RAST.CDS.2320 or Lelliottia_amnigena_S31_bc31__testmultiplegenomes.RAST.CDS.2319) or (Lelliottia_amnigena_S31_bc31__testmultiplegenomes.RAST.CDS.5117 or Lelliottia_amnigena_S31_bc31__testmultiplegenomes.RAST.CDS.5116) or (Lelliottia_amnigena_S31_bc31__testmultiplegenomes.RAST.CDS.1864 or Lelliottia_amnigena_S31_bc31__testmultiplegenomes.RAST.CDS.1862).
- H2O + Acetylphosphate => Phosphate + Acetate + H+ in the cytosol_0. Acetyl phosphate phosphohydrolase (EC 3.6.1.7), encoded by Lelliottia_amnigena_S31_bc31__testmultiplegenomes.RAST.CDS.3765 or Lelliottia_amnigena_S31_bc31__testmultiplegenomes.RAST.CDS.5707.